Protoporphyrin-IX biosynthesis in Agromyces albus

Class: Porphyrin-containing compound metabolism. Proteins placed by automatic annotation (unreviewed entries).

Sub-pathway: 5-aminolevulinate from L-glutamyl-tRNA(Glu)
Step 1 of 2: glutamyl-tRNA reductase (EC 1.2.1.70). Genes: hemA (ESP51_00885, A0A4Q2L4Y4)
  (S)-4-amino-5-oxopentanoate + tRNA(Glu) + NADP(+) = L-glutamyl-tRNA(Glu) + NADPH + H(+) [RHEA:12344]
Step 2 of 2: glutamate-1-semialdehyde 2,1-aminomutase (EC 5.4.3.8). Genes: hemL (ESP51_00775, A0A4Q2L8G8)
  (S)-4-amino-5-oxopentanoate = 5-aminolevulinate [RHEA:14265]

Sub-pathway: coproporphyrinogen-III from 5-aminolevulinate
Step 1 of 4: porphobilinogen synthase (EC 4.2.1.24). Genes: hemB (ESP51_00780, A0A4Q2L891)
  2 5-aminolevulinate = porphobilinogen + 2 H2O + H(+) [RHEA:24064]
Step 3 of 4: uroporphyrinogen-III synthase (EC 4.2.1.75). Genes: ESP51_00785 (A0A4Q2LA49)
  hydroxymethylbilane = uroporphyrinogen III + H2O [RHEA:18965]
Step 4 of 4: uroporphyrinogen decarboxylase (EC 4.1.1.37). Genes: hemE (ESP51_00835, A0A4Q2L6C7)
  uroporphyrinogen III + 4 H(+) = coproporphyrinogen III + 4 CO2 [RHEA:19865]
